Pentose phosphate pathway - Rosa chinensis (China rose)
KEGG pathway rcn00030
Organism: Rosa chinensis (China rose) (Eukaryotes > Plants > Eudicots > Rose family)
Derived from the reference map by orthology, which does not show that the pathway is active here.
Class: Metabolism > Carbohydrate metabolism

The pentose phosphate pathway is a process of glucose turnover that produces NADPH as reducing equivalents and pentoses as essential parts of nucleotides. There are two different phases in the pathway. One is irreversible oxidative phase in which glucose-6P is converted to ribulose-5P by oxidative decarboxylation, and NADPH is generated. The other is reversible non-oxidative phase in which phosphorylated sugars are interconverted to generate xylulose-5P, ribulose-5P, and ribose-5P. Phosphoribosyl pyrophosphate (PRPP) formed from ribose-5P is an activated compound used in the biosynthesis of histidine and purine/pyrimidine nucleotides. This pathway map also shows the Entner-Doudoroff pathway where 6-P-gluconate is dehydrated and then cleaved into pyruvate and glyceraldehyde-3P.

Pentose phosphate pathway (Pentose phosphate cycle) (module M00004, complete in this genome)
Step 1: beta-D-Glucose 6-phosphate => D-Glucono-1,5-lactone 6-phosphate. beta-D-Glucose 6-phosphate + NADP+ <=> D-Glucono-1,5-lactone 6-phosphate + NADPH + H+ (R02736, EC 1.1.1.363, 1.1.1.49). Catalysed by glucose-6-phosphate 1-dehydrogenase: 112185338, 112187722, 112187819, 112193013, 112200384. Alternatively: beta-D-Glucose 6-phosphate + NAD+ <=> D-Glucono-1,5-lactone 6-phosphate + NADH + H+ (R10907, EC 1.1.1.363). Catalysed by glucose-6-phosphate 1-dehydrogenase: 112185338, 112187722, 112187819, 112193013, 112200384.
Step 2: D-Glucono-1,5-lactone 6-phosphate => 6-Phospho-D-gluconate. D-Glucono-1,5-lactone 6-phosphate + H2O <=> 6-Phospho-D-gluconate (R02035, EC 3.1.1.31). Catalysed by 6-phosphogluconolactonase: 112184291, 112198111.
Step 3: 6-Phospho-D-gluconate => D-Ribulose 5-phosphate. 6-Phospho-D-gluconate + NADP+ <=> D-Ribulose 5-phosphate + CO2 + NADPH + H+ (R01528, EC 1.1.1.44). Catalysed by 6-phosphogluconate dehydrogenase: 112176882, 112186059. Alternatively: 6-Phospho-D-gluconate + NAD+ <=> D-Ribulose 5-phosphate + CO2 + NADH + H+ (R10221, EC 1.1.1.343). Catalysed by 6-phosphogluconate dehydrogenase: 112176882, 112186059.
Step 4: D-Ribulose 5-phosphate <=> D-Xylulose 5-phosphate (R01529, EC 5.1.3.1). Catalysed by ribulose-phosphate 3-epimerase: 112177251, 112189414.
Step 5: From the product of step 3: D-Ribulose 5-phosphate <=> D-Ribose 5-phosphate. D-Ribose 5-phosphate <=> D-Ribulose 5-phosphate (R01056, EC 5.3.1.6). Catalysed by ribose 5-phosphate isomerase A: 112166484, 112187906, 112193572, 112196872, 112199255, 112203234.
Step 6: D-Ribose 5-phosphate + D-Xylulose 5-phosphate <=> Sedoheptulose 7-phosphate + D-Glyceraldehyde 3-phosphate. Sedoheptulose 7-phosphate + D-Glyceraldehyde 3-phosphate <=> D-Ribose 5-phosphate + D-Xylulose 5-phosphate (R01641, EC 2.2.1.1). Catalysed by transketolase: 112177156.
Step 7: Sedoheptulose 7-phosphate + D-Glyceraldehyde 3-phosphate <=> D-Erythrose 4-phosphate + D-Fructose 6-phosphate (R08575, EC 2.2.1.2). Catalysed by transaldolase: 112180197, 112198140.
Step 8: D-Erythrose 4-phosphate + D-Xylulose 5-phosphate <=> D-Fructose 6-phosphate + D-Glyceraldehyde 3-phosphate. D-Fructose 6-phosphate + D-Glyceraldehyde 3-phosphate <=> D-Erythrose 4-phosphate + D-Xylulose 5-phosphate (R01067, EC 2.2.1.1). Catalysed by transketolase: 112177156.
Step 9: D-Fructose 6-phosphate <=> alpha-D-Glucose 6-phosphate. alpha-D-Glucose 6-phosphate <=> D-Fructose 6-phosphate (R13199, EC 5.3.1.9). Catalysed by glucose-6-phosphate isomerase: 112173694, 112178365, 112178366, 112178743.
Step 10: alpha-D-Glucose 6-phosphate <=> beta-D-Glucose 6-phosphate (R02739, EC 5.3.1.9). Catalysed by glucose-6-phosphate isomerase: 112173694, 112178365, 112178366, 112178743.

Further reactions
  D-Fructose 6-phosphate => D-Fructose 1,6-bisphosphate. ATP + D-Fructose 6-phosphate <=> ADP + D-Fructose 1,6-bisphosphate (R00756, EC 2.7.1.11). Catalysed by 6-phosphofructokinase 1: 112164665, 112172108, 112187986, 112188750, 112189773, 112194105.
  D-Fructose 1,6-bisphosphate <=> D-Glyceraldehyde 3-phosphate. D-Fructose 1,6-bisphosphate <=> Glycerone phosphate + D-Glyceraldehyde 3-phosphate (R01068, EC 4.1.2.13). Catalysed by fructose-bisphosphate aldolase, class I: 112171994, 112195180, 112195181, 112198215, 112202072.
  D-Ribose 5-phosphate <=> 5-Phospho-alpha-D-ribose 1-diphosphate. ATP + D-Ribose 5-phosphate <=> AMP + 5-Phospho-alpha-D-ribose 1-diphosphate (R01049, EC 2.7.6.1). Catalysed by ribose-phosphate pyrophosphokinase: 112174601, 112179402.
  D-Glyceraldehyde 3-phosphate => 3-Phospho-D-glycerate. D-Glyceraldehyde 3-phosphate + NADP+ + H2O <=> 3-Phospho-D-glycerate + NADPH + H+ (R01058, EC 1.2.1.9). Catalysed by glyceraldehyde-3-phosphate dehydrogenase (NADP+): 112188495.
  D-Fructose 6-phosphate <=> D-Fructose 1,6-bisphosphate. Diphosphate + D-Fructose 6-phosphate <=> Orthophosphate + D-Fructose 1,6-bisphosphate (R00764, EC 2.7.1.90). Catalysed by diphosphate-dependent phosphofructokinase: 112167006, 112179989, 112184988, 112200784.
  D-Fructose 1,6-bisphosphate => D-Fructose 6-phosphate. D-Fructose 1,6-bisphosphate + H2O <=> D-Fructose 6-phosphate + Orthophosphate (R00762, EC 3.1.3.11). Catalysed by fructose-1,6-bisphosphatase I: 112173448, 112174816, 112176029, 112178813, 112179851, 112195199.
  alpha-D-Glucose 6-phosphate <=> beta-D-Fructose 6-phosphate (R02740, EC 5.3.1.9). Catalysed by glucose-6-phosphate isomerase: 112173694, 112178365, 112178366, 112178743.
  D-Gluconic acid => 6-Phospho-D-gluconate. ATP + D-Gluconic acid <=> ADP + 6-Phospho-D-gluconate (R01737, EC 2.7.1.12). Catalysed by gluconokinase: 112185294.
  D-Ribose <=> D-Ribose 5-phosphate. ATP + D-Ribose <=> ADP + D-Ribose 5-phosphate (R01051, EC 2.7.1.15). Catalysed by ribokinase: 112167668.
  alpha-D-Ribose 1-phosphate <=> D-Ribose 5-phosphate (R01057, EC 5.4.2.2). Catalysed by phosphoglucomutase: 112168892, 112197974.
  Deoxyribose <=> 2-Deoxy-D-ribose 5-phosphate. 2-Deoxy-D-ribose 5-phosphate + ADP <=> Deoxyribose + ATP (R02750, EC 2.7.1.15). Catalysed by ribokinase: 112167668.

Compounds on the reference map, across all species
Pyruvate; D-Glucose; D-Fructose 6-phosphate; D-Ribose 5-phosphate; D-Glyceraldehyde 3-phosphate; 5-Phospho-alpha-D-ribose 1-diphosphate; D-Ribose; 3-Phospho-D-glycerate; D-Glucono-1,5-lactone; D-Ribulose 5-phosphate; 2-Dehydro-3-deoxy-D-gluconate; beta-D-Glucose; D-Xylulose 5-phosphate; D-Gluconic acid; D-Glycerate; D-Erythrose 4-phosphate; 6-Phospho-D-gluconate; D-Fructose 1,6-bisphosphate; D-Glyceraldehyde; alpha-D-Ribose 1-phosphate; 2-Phospho-D-glycerate; alpha-D-Glucose 6-phosphate; 2-Deoxy-D-ribose 1-phosphate; 2-Deoxy-D-ribose 5-phosphate; D-Ribose 1,5-bisphosphate; beta-D-Glucose 6-phosphate; D-Ribulose 1,5-bisphosphate; 6-Phospho-2-dehydro-D-gluconate; D-Glucono-1,5-lactone 6-phosphate; Deoxyribose; Sedoheptulose; 2-Amino-2-deoxy-D-gluconate; 2-Dehydro-3-deoxy-6-phospho-D-gluconate; Sedoheptulose 7-phosphate; D-arabino-Hex-3-ulose 6-phosphate; 2-Keto-D-gluconic acid; D-Glucosaminate-6-phosphate

Modules complete in this genome
  Pentose phosphate pathway (Pentose phosphate cycle) (M00004)
  PRPP biosynthesis, ribose-5P => PRPP (M00005)
  Pentose phosphate pathway, oxidative phase, glucose-6P => ribulose-5P (M00006)
  Pentose phosphate pathway, non-oxidative phase, fructose-6P => ribose-5P (M00007)

Related pathways
  Glycolysis / Gluconeogenesis; Pentose and glucuronate interconversions; Galactose metabolism; Purine metabolism; Pyrimidine metabolism; Histidine metabolism; Glyoxylate and dicarboxylate metabolism; Vitamin B6 metabolism
